Pathway: Inositol phosphate metabolism - Rickettsia montanensis
KEGG pathway rmo00562
Organism: Rickettsia montanensis (Prokaryotes > Bacteria > Alphaproteobacteria > Rickettsia)
Projected from a reference pathway through KEGG orthologs, so not all of it need apply to this organism.
Class: Metabolism > Carbohydrate metabolism

## Reactions
1D-myo-Inositol 3-phosphate => myo-Inositol. 1D-myo-Inositol 3-phosphate + H2O <=> myo-Inositol + Orthophosphate (R01187, EC 3.1.3.25). Catalysed by myo-inositol-1(or 4)-monophosphatase: MCI_05810.
Inositol 1-phosphate => myo-Inositol. Inositol 1-phosphate + H2O <=> myo-Inositol + Orthophosphate (R01185, EC 3.1.3.25). Catalysed by myo-inositol-1(or 4)-monophosphatase: MCI_05810.
myo-Inositol 4-phosphate => myo-Inositol. myo-Inositol 4-phosphate + H2O <=> myo-Inositol + Orthophosphate (R01186, EC 3.1.3.25). Catalysed by myo-inositol-1(or 4)-monophosphatase: MCI_05810.
